L-arginine degradation via ADI pathway in Kocuria coralli

Class: Amino-acid degradation. Proteins placed by automatic annotation (unreviewed entries).

Sub-pathway: carbamoyl phosphate from L-arginine
Step 1 of 2: arginine deiminase (EC 3.5.3.6). Genes: arcA (FCK90_08140, A0A5J5KY34)
  L-arginine + H2O = L-citrulline + NH4(+) [RHEA:19597]
